Regulation of Homotypic Cell-Cell Adhesion

Organism: Gallus gallus
Source: Reactome R-GGA-9759476; GO: regulation of homotypic cell-cell adhesion (GO:0034110)

Inferred computationally, by protein orthology, from the curated human pathway; names of forms and residue numbers follow that pathway's proteins.

Part of: Adherens junctions interactions
Sub-pathways:
- Regulation of Expression and Function of Type II Classical Cadherins
- Regulation of Expression and Function of Type I Classical Cadherins

Evidence (PubMed): 28268172, 22555008, 9442870, 29195724, 20457565

Members (sub-pathways included) (101): A0A8V0YLZ9, ADAM19, ADAM33, ADRM1, AMOT, ANGPTL4, ARHGAP33, BANP, CANX, CBLL1, CDH1, CDH11, CTBP1, CTBP2, CTNNA1, CTNNB1, CTNND1, CTSB, CTSL, CTSS, DAD1, DDOST, DNTTIP1, EED, EPS15, EZH2, FURIN, FYN, H2A-IX, H2AC32, H2AX, H2B-I, H2B-V, H2B-VII, H2B-VIII, H2BK1, H3-I, H3-IX, H4-I, HDAC1, HDAC2, HIST1H2B5L, JUP, KDM1A, KMT5A, MDM2, MOGS, MPHOSPH8, MTBP, PCSK6, PCSK7, PIP5K1C, POMT1, POMT2, PSMA1, PSMA2, PSMA5, PSMA6, PSMA7, PSMB1, PSMB4, PSMC1, PSMC3, PSMC5, PSMC6, PSMD1, PSMD11, PSMD12, PSMD13, PSMD14, PSMD2, PSMD3, PSMD6, PSMD7, PSMD8, RACK1, RBBP4, RCJMB04_2j13, RCJMB04_6b22, RCJMB04_6o16, RPN1, RPN2, RPS27A, SEC11A, SEC11C, SIRT1, SMARCA4, SP1, SPCS1, SPCS3, SRC, SUZ12, TLE1, TMEM258, TWIST1, UBA52, VCL, ZEB1, ZEB2, ZMYM2, cpsmb7